Pathway: Sulfur metabolism - Streptomyces reticuli
KEGG pathway srw00920
Organism: Streptomyces reticuli (Prokaryotes > Bacteria > Actinomycetota > Streptomyces)
The steps and any description are KEGG's general ones. This genome's genes are matched to them by orthology.
Class: Metabolism > Energy metabolism

[Assimilatory sulfate reduction, sulfate => H2S (module M00176, complete in this genome)]
Step 1: Sulfate <=> Adenylyl sulfate. ATP + Sulfate <=> Diphosphate + Adenylyl sulfate (R00529, EC 2.7.7.4). Catalysed by sulfate adenylyltransferase subunit 1: cysNC (TUE45_06737); sulfate adenylyltransferase subunit 2: cysD (TUE45_06738).
Step 2: Adenylyl sulfate => 3'-Phosphoadenylyl sulfate. ATP + Adenylyl sulfate <=> ADP + 3'-Phosphoadenylyl sulfate (R00509, EC 2.7.1.25). Catalysed by adenylylsulfate kinase: sat_cysC (TUE45_06739).
Step 3: 3'-Phosphoadenylyl sulfate => Sulfite. Thioredoxin + 3'-Phosphoadenylyl sulfate <=> Thioredoxin disulfide + Sulfite + Adenosine 3',5'-bisphosphate (R02021, EC 1.8.4.8). Catalysed by phosphoadenosine phosphosulfate reductase: cysH (TUE45_06740).
Step 4: Sulfite <=> Hydrogen sulfide. Hydrogen sulfide + 3 NADP+ + 3 H2O <=> Sulfite + 3 NADPH + 3 H+ (R00858, EC 1.8.1.2). Catalysed by sulfite reductase (NADPH) flavoprotein alpha-component: narB (TUE45_01213); anaerobic sulfite reductase subunit B: asrB (TUE45_pSRc_0048). Alternatively: Hydrogen sulfide + 6 Oxidized ferredoxin + 3 H2O <=> Sulfite + 6 Reduced ferredoxin + 6 H+ (R00859, EC 1.8.7.1). Catalysed by sulfite reductase (ferredoxin): sir (TUE45_06742).

[Further reactions]
* O-Acetyl-L-serine + Hydrogen sulfide => L-Cysteine. O-Acetyl-L-serine + Hydrogen sulfide <=> L-Cysteine + Acetate (R00897, EC 2.5.1.47). Catalysed by cysteine synthase: sbnA_2 (TUE45_01393).
* Thiosulfate => Tetrathionate. 2 Thiosulfate + Decylubiquinone <=> Tetrathionate + Decylubiquinol (R07177, EC 1.8.5.2). Catalysed by thiosulfate dehydrogenase (quinone) large subunit: TUE45_04288, TUE45_05308, TUE45_pSRTUE45c_0071 (TUE45_pSRc_0071).
* Sulfite <=> Hydrogen sulfide. Sulfite + 3 NADH + 3 H+ <=> Hydrogen sulfide + 3 NAD+ + 3 H2O (R10146). Catalysed by anaerobic sulfite reductase subunit B: asrB.
* O-Succinyl-L-homoserine + Hydrogen sulfide => Succinate + L-Homocysteine. O-Succinyl-L-homoserine + Hydrogen sulfide <=> L-Homocysteine + Succinate (R01288, EC 2.5.1.48). Catalysed by cystathionine gamma-synthase: metB_1 (TUE45_01471), metB_3 (TUE45_05492).
* Thiosulfate => Sulfite. Thiosulfate + Cyanide ion <=> Sulfite + Thiocyanate (R01931, EC 2.8.1.1). Catalysed by thiosulfate/3-mercaptopyruvate sulfurtransferase: TUE45_04712, sseA (TUE45_06363).
* Alkanesulfonate => Sulfite. Alkanesulfonate + Reduced FMN + Oxygen <=> Aldehyde + FMN + Sulfite + H2O (R07210, EC 1.14.14.5). Catalysed by FMN reductase: TUE45_05016; alkanesulfonate monooxygenase: msuD (TUE45_00957), ssuD (TUE45_pSRc_0100).
* Methanesulfonic acid => Sulfite. Methanesulfonic acid + Reduced FMN + Oxygen <=> FMN + Sulfite + H2O + Formaldehyde (R10206, EC 1.14.14.34, 1.14.14.5). Catalysed by FMN reductase: TUE45_05016; alkanesulfonate monooxygenase: msuD, ssuD.

[Other genes on the map]
* tauA (TUE45_pSRc_0096): Taurine-binding periplasmic protein precursor [K15551]
* ssuC (TUE45_pSRc_0095): putative aliphatic sulfonates transport permease protein SsuC [K15552]
* tauB (TUE45_pSRc_0097): Taurine import ATP-binding protein TauB [K10831; EC 7.6.2.7]
* ssuA_1 (TUE45_01494): Putative aliphatic sulfonates-binding protein precursor [K15553]
* ssuA_2 (TUE45_06735): Putative aliphatic sulfonates-binding protein precursor [K15553]
* ssuA (TUE45_pSRc_0107): putative aliphatic sulfonates-binding protein precursor [K15553]
* ssuC (TUE45_01492): Putative aliphatic sulfonates transport permease protein SsuC [K15554]
* cmpB (TUE45_06733): Bicarbonate transport system permease protein CmpB [K15554]
* ssuB_1 (TUE45_01493): Aliphatic sulfonates import ATP-binding protein SsuB [K15555; EC 7.6.2.14]
* ssuB_2 (TUE45_06734): Aliphatic sulfonates import ATP-binding protein SsuB [K15555; EC 7.6.2.14]

[Modules complete in this genome]
* Assimilatory sulfate reduction, sulfate => H2S (M00176)
